Butanoate metabolism in Desulforhopalus singaporensis

Class: Lipid metabolism. Proteins placed by automatic annotation (unreviewed entries).

Member. Genes: SAMN05660330_01844 (A0A1H0Q6J4)
  butanoate + acetyl-CoA = butanoyl-CoA + acetate [RHEA:30071]
